Organism: Weissella paramesenteroides ATCC 33313. Proteins placed by automatic annotation (unreviewed entries).

Sub-pathway: UDP-N-acetyl-alpha-D-glucosamine from N-acetyl-alpha-D-glucosamine 1-phosphate
Step 1 of 1: UDP-N-acetylglucosamine diphosphorylase (EC 2.7.7.23); glucosamine-1-phosphate N-acetyltransferase (EC 2.3.1.157). Genes: glmU (HMPREF0877_1135, C5RAZ0)
  N-acetyl-alpha-D-glucosamine 1-phosphate + UTP + H(+) = UDP-N-acetyl-alpha-D-glucosamine + diphosphate [RHEA:13509]
  alpha-D-glucosamine 1-phosphate + acetyl-CoA = N-acetyl-alpha-D-glucosamine 1-phosphate + CoA + H(+) [RHEA:13725]

Pathway: UDP-N-acetyl-alpha-D-glucosamine biosynthesis (nucleotide-sugar biosynthesis) in Weissella paramesenteroides ATCC 33313.
